Chromatin organisation > chromatin structure > DNA bending > architectural protein (HMG-B)
Calamus simplicifolius, MapMan bin assignment (PLAZA 5.0)

Identifier: 12.1.3.1
Parent bin: Chromatin organisation > chromatin structure > DNA bending

Genes assigned to this bin (18):
CALSI_Maker00046547, CALSI_Maker00018538, CALSI_Maker00027869, CALSI_Maker00014986, CALSI_Maker00043443, CALSI_Maker00033404, CALSI_Maker00046810, CALSI_Maker00000387, CALSI_Maker00047170, CALSI_Maker00042667, CALSI_Maker00024452, CALSI_Maker00004828, CALSI_Maker00042366, CALSI_Maker00034972, CALSI_Maker00002234, CALSI_Maker00004892, CALSI_Maker00047895, CALSI_Maker00030644
